Organism: Triticum aestivum
Source: MapMan bin assignment (PLAZA 5.0)

Genes assigned to this bin (24):
- LOC123060304 (UDP-xylose transporter 3)
- LOC123120438 (UDP-rhamnose/UDP-galactose transporter 6)
- LOC123068816 (UDP-xylose transporter 3)
- LOC100682458 (UDP-xylose transporter 1)
- LOC123189875 (UDP-xylose transporter 1)
- LOC123189698 (UDP-rhamnose/UDP-galactose transporter 6)
- LOC123114194 (UDP-xylose transporter 3)
- LOC123039890 (UDP-xylose transporter 3)
- LOC123052293 (UDP-rhamnose/UDP-galactose transporter 2)
- LOC123103105 (UDP-rhamnose/UDP-galactose transporter 6)
- LOC123127774 (UDP-rhamnose/UDP-galactose transporter 6)
- LOC123111294 (UDP-rhamnose/UDP-galactose transporter 6)
- LOC123144824 (UDP-rhamnose/UDP-galactose transporter 6)
- LOC123046099 (UDP-xylose transporter 1)
- LOC123053838 (UDP-rhamnose/UDP-galactose transporter 6)
- LOC123077316 (UDP-xylose transporter 3)
- LOC123045964 (UDP-rhamnose/UDP-galactose transporter 6)
- LOC123045902 (UDP-xylose transporter 1)
- LOC123121467 (UDP-xylose transporter 1)
- LOC123181089 (UDP-xylose transporter 1)
- LOC123137467 (UDP-rhamnose/UDP-galactose transporter 6)
- LOC123044428 (UDP-rhamnose/UDP-galactose transporter 2)
- LOC123188111 (UDP-rhamnose/UDP-galactose transporter 2)
- LOC123180640 (UDP-xylose transporter 3)

MapMan bin: Solute transport > carrier-mediated transport > DMT superfamily > NST-TPT group > nucleotide sugar transporter (URGT/UXT)
Identifier: 24.2.1.1.3
Parent bin: Solute transport > carrier-mediated transport > DMT superfamily > NST-TPT group
